Organism: Chionoecetes opilio. Proteins placed by automatic annotation (unreviewed entries).

Sub-pathway: acetoacetate from (S)-3-hydroxy-3-methylglutaryl-CoA
Step 1 of 1: hydroxymethylglutaryl-CoA lyase (EC 4.1.3.4). Genes: HMGCL (GWK47_025363, A0A8J8WB56)
  (3S)-3-hydroxy-3-methylglutaryl-CoA = acetoacetate + acetyl-CoA [RHEA:24404]

Pathway: (S)-3-hydroxy-3-methylglutaryl-CoA degradation (metabolic intermediate metabolism) in Chionoecetes opilio.
